MapMan bin: Protein biosynthesis > organelle machinery > mitochondrial ribosome > small ribosomal subunit proteome > component mtRPS9
Species: Setaria italica
Database: MapMan bin assignment (PLAZA 5.0)
Identifier: 17.7.1.2.7
Parent bin: Protein biosynthesis > organelle machinery > mitochondrial ribosome > small ribosomal subunit proteome

Genes assigned to this bin (1):
- Seita.2G417700
